Peptidoglycan recycling in Pseudooceanicola atlanticus

Class: Cell wall biogenesis. Proteins placed by automatic annotation (unreviewed entries).

Member: anhydro-N-acetylmuramic acid kinase (EC 2.7.1.170). Genes: anmK (ATO9_16905, A0A0A0EBA5)
  1,6-anhydro-N-acetyl-beta-muramate + ATP + H2O = N-acetyl-D-muramate 6-phosphate + ADP + H(+) [RHEA:24952]
